Organism: Callithrix jacchus

Receptors in cell-cell communication lists:
ENSCJAG00000038602: listed by ConnectomeDB2025; inferred from the human pair; PMID 27892504
SELE: listed by ConnectomeDB2025; inferred from the human pair; PMID 11402070, 22996336, 8621728, 9128259
SELL: listed by ConnectomeDB2025; inferred from the human pair; PMID 10725346
SELP: listed by ConnectomeDB2025; inferred from the human pair; PMID 10713099, 22996336, 9128259
SIGLEC1: listed by ConnectomeDB2025; inferred from the human pair; PMID 11238599

Ligand: SELPLG